Organism: Maritalea mobilis. Proteins placed by automatic annotation (unreviewed entries).

Sub-pathway: isopentenyl diphosphate from 1-deoxy-D-xylulose 5-phosphate
Step 3 of 6: 4-(cytidine 5'-diphospho)-2-C-methyl-D-erythritol kinase (EC 2.7.1.148). Genes: ispE (ATL17_1921, A0A4R6VNV0)
  4-CDP-2-C-methyl-D-erythritol + ATP = 4-CDP-2-C-methyl-D-erythritol 2-phosphate + ADP + H(+) [RHEA:18437]
Step 4 of 6: 2-C-methyl-D-erythritol 2,4-cyclodiphosphate synthase (EC 4.6.1.12); 2-C-methyl-D-erythritol 4-phosphate cytidylyltransferase (EC 2.7.7.60). Genes: ispDF (ATL17_0319, A0A4R6VUC5)
  4-CDP-2-C-methyl-D-erythritol 2-phosphate = 2-C-methyl-D-erythritol 2,4-cyclic diphosphate + CMP [RHEA:23864]
  2-C-methyl-D-erythritol 4-phosphate + CTP + H(+) = 4-CDP-2-C-methyl-D-erythritol + diphosphate [RHEA:13429]
Step 5 of 6: (E)-4-hydroxy-3-methylbut-2-enyl-diphosphate synthase (flavodoxin) (EC 1.17.7.3). Genes: ispG (ATL17_2701, A0A4R6VIT1)
  (2E)-4-hydroxy-3-methylbut-2-enyl diphosphate + oxidized [flavodoxin] + H2O + 2 H(+) = 2-C-methyl-D-erythritol 2,4-cyclic diphosphate + reduced [flavodoxin] [RHEA:43604]
Step 6 of 6: 4-hydroxy-3-methylbut-2-enyl diphosphate reductase (EC 1.17.7.4). Genes: ispH (ATL17_1907, A0A4R6VK38)
  dimethylallyl diphosphate + 2 oxidized [2Fe-2S]-[ferredoxin] + H2O = (2E)-4-hydroxy-3-methylbut-2-enyl diphosphate + 2 reduced [2Fe-2S]-[ferredoxin] + 2 H(+) [RHEA:24825]
  isopentenyl diphosphate + 2 oxidized [2Fe-2S]-[ferredoxin] + H2O = (2E)-4-hydroxy-3-methylbut-2-enyl diphosphate + 2 reduced [2Fe-2S]-[ferredoxin] + 2 H(+) [RHEA:24488]

Pathway: isopentenyl diphosphate biosynthesis via DXP pathway (isoprenoid biosynthesis) in Maritalea mobilis.
